EMBL GEMs Bacillus clarkii DSM 8720: Transport, Outer Membrane
Organism: Bacillus clarkii DSM 8720
16 reactions and 2 genes.
The model file names no subsystems; reactions are grouped by the subsystem or pathway that their identifiers have in BiGG, VMH, KEGG or MetaCyc, so a group may be only a fragment of its pathway.

- 2-Dehydro-D-gluconate [extracellular space] ⇌ 2-Dehydro-D-gluconate [periplasm]. Ketogluconate transport via diffusion  extracellular to periplasm, no gene assigned.
- 3-Methylbutanoic acid [extracellular space] ⇌ 3-Methylbutanoic acid [periplasm]. 3-methylbutanoic acid transport via diffusion (extracellular to periplasm), encoded by WP_078596479.1 or WP_078597848.1.
- 4-Hydroxybenzaldehyde [extracellular space] ⇌ 4-Hydroxybenzaldehyde [periplasm]. 4-hydroxybenzaldehyde transport via diffusion (extracellular to periplasm), encoded by WP_078596479.1 or WP_078597848.1.
- Arsenate [extracellular space] ⇌ Arsenate [periplasm]. Arsenate transporter (extracellular to periplasm), encoded by WP_078596479.1 or WP_078597848.1.
- Benzyl alcohol [periplasm] ⇌ Benzyl alcohol [extracellular space]. Benzyl alcohol transport via diffusion (extraorganism to periplasm), encoded by WP_078596479.1 or WP_078597848.1.
- Benzoate [extracellular space] ⇌ Benzoate [periplasm]. Benzoate transport via diffusion (extracellular to periplasm), encoded by WP_078596479.1 or WP_078597848.1.
- Catechol [extracellular space] ⇌ Catechol [periplasm]. Catechol transport via diffusion  extracellular to periplasm, no gene assigned.
- Deoxyadenosine [extracellular space] ⇌ Deoxyadenosine [periplasm]. Deoxyadenosine transport via diffusion (extracellular to periplasm), no gene assigned.
- Deoxycytidine [extracellular space] ⇌ Deoxycytidine [periplasm]. Deoxycytidine transport via diffusion (extracellular to periplasm), no gene assigned.
- Deoxyuridine [extracellular space] ⇌ Deoxyuridine [periplasm]. Deoxyuridine transport via diffusion (extracellular to periplasm), no gene assigned.
- Fe-enterobactin [extracellular space] + H+ [periplasm] → H+ [cytosol] + Fe-enterobactin [periplasm]. Fe-enterobactin transport via ton system (extracellular), no gene assigned.
- Guanine [extracellular space] ⇌ Guanine [periplasm]. Guanine transport via diffusion (extracellular to periplasm), encoded by WP_078596479.1 or WP_078597848.1.
- 4-Hydroxyphenylacetate [extracellular space] ⇌ 4-Hydroxyphenylacetate [periplasm]. 4-hydroxyphenylacetate transport via diffusion (extracellular to periplasm), no gene assigned.
- Oxalate [extracellular space] ⇌ Oxalate [periplasm]. Oxalate:Formate antiporter (extracellular to periplasm), encoded by WP_078596479.1 or WP_078597848.1.
- Protoheme [periplasm] → Protoheme [extracellular space]. Protoheme transport irreversible out via diffusion (periplasm to extracellular), no gene assigned.
- Toluene [extracellular space] ⇌ Toluene [periplasm]. Toluene  outer membrane porin transport, encoded by WP_078596479.1 or WP_078597848.1.